(R)-mevalonate degradation in Leptotrichia trevisanii

Class: Metabolic intermediate metabolism. Proteins placed by automatic annotation (unreviewed entries).

Sub-pathway: (S)-3-hydroxy-3-methylglutaryl-CoA from (R)-mevalonate
Step 1 of 1: hydroxymethylglutaryl-CoA reductase (EC 1.1.1.88). Genes: JMUB3870_1601 (A0A510K1I0)
  (R)-mevalonate + 2 NAD(+) + CoA = (3S)-3-hydroxy-3-methylglutaryl-CoA + 2 NADH + 2 H(+) [RHEA:14833]
